Inositol phosphate metabolism - Methanothermobacter tenebrarum
KEGG pathway mtee00562
Organism: Methanothermobacter tenebrarum (Prokaryotes > Archaea > Methanobacteriota > Methanothermobacter)
Genes are placed on KEGG's reference pathway by orthology. The organism may not use every step.
Class: Metabolism > Carbohydrate metabolism

Reactions
- 1D-myo-Inositol 3-phosphate => myo-Inositol. 1D-myo-Inositol 3-phosphate + H2O <=> myo-Inositol + Orthophosphate (R01187, EC 3.1.3.25). Catalysed by myo-inositol-1(or 4)-monophosphatase: MTTB_05100.
- Inositol 1-phosphate => myo-Inositol. Inositol 1-phosphate + H2O <=> myo-Inositol + Orthophosphate (R01185, EC 3.1.3.25). Catalysed by myo-inositol-1(or 4)-monophosphatase: MTTB_05100.
- Glycerone phosphate => D-Glyceraldehyde 3-phosphate. D-Glyceraldehyde 3-phosphate <=> Glycerone phosphate (R01015, EC 5.3.1.1). Catalysed by triosephosphate isomerase (TIM): MTTB_03820.
- myo-Inositol 4-phosphate => myo-Inositol. myo-Inositol 4-phosphate + H2O <=> myo-Inositol + Orthophosphate (R01186, EC 3.1.3.25). Catalysed by myo-inositol-1(or 4)-monophosphatase: MTTB_05100.
- D-Glucose 6-phosphate <=> 1D-myo-Inositol 3-phosphate (R07324, EC 5.5.1.4). Catalysed by myo-inositol-1-phosphate synthase: MTTB_03080.
